Hydrolases: acting on peptide bonds (peptidases) (EC 3.4) in the metabolic network seed_Seed189518_1 of Leptospira interrogans serogroup Icterohaemorrhagiae serovar Lai (strain 56601)

- RXN0-6974.c (rxn12635): glycyl-L-methionine + H2O <=> glycine + L-methionine [cytoplasm]. Genes: peg.2457 or peg.3440. EC 3.4.13.18
- RXN0-6976.c (rxn12639): L-alanine + L-glutamine <=> L-alanyl-L-glutamine + H2O [cytoplasm]. Genes: peg.2457 or peg.3440. EC 3.4.13.18
- RXN0-6977.c (rxn12641): L-alanine + glycine <=> L-alanylglycine + H2O [cytoplasm]. Genes: peg.2457 or peg.3440. EC 3.4.11.1, 3.4.11.2, 3.4.13.18, 3.4.13.19
- RXN0-6978.c (rxn12642): L-alanine + L-histidine <=> L-alanyl-L-histidine + H2O [cytoplasm]. Genes: peg.2457 or peg.3440. EC 3.4.13.18
- RXN0-6983.c (rxn12646): glycyl-L-glutamine + H2O <=> glycine + L-glutamine [cytoplasm]. Genes: peg.2457 or peg.3440. EC 3.4.13.18
- Gly-Cys aminopeptidase (rxn12844): glycine + L-cysteine <=> Gly-Cys + H2O [cytoplasm]. Genes: peg.2457 or peg.3440. EC 3.4.11.2
- Gly-Try aminopeptidase (rxn12847): L-tyrosine + glycine <=> Gly-Tyr + H2O [cytoplasm]. Genes: peg.2457 or peg.3440. EC 3.4.11.2
- Gly-Phe aminopeptidase (rxn12846): glycine + L-phenylalanine <=> Gly-Phe + H2O [cytoplasm]. Genes: peg.2457 or peg.3440. EC 3.4.11.2
- RXN0-6975.c (rxn12633): L-alanine + L-aspartate <=> L-alanyl-L-aspartate + H2O [cytoplasm]. Genes: peg.2457 or peg.3440. EC 3.4.13.18
- RXN0-6979.c (rxn12643): L-alanine + L-leucine <=> L-alanyl-L-leucine + H2O [cytoplasm]. Genes: peg.2457 or peg.3440. EC 3.4.13.18
- RXN0-6987.c (rxn12637): L-aspartate + glycine <=> glycyl-L-aspartate + H2O [cytoplasm]. Genes: peg.2457 or peg.3440. EC 3.4.13.18
- Gly-Leu aminopeptidase (rxn12845): L-leucine + glycine <=> glycyl-L-leucine + H2O [cytoplasm]. Genes: peg.2457 or peg.3440. EC 3.4.11.2
- L-cysteinylglycine dipeptidase (rxn00650): L-cysteinylglycine + H2O <=> glycine + L-cysteine [cytoplasm]. Genes: peg.2457 or peg.3440. EC 3.4.11.1, 3.4.11.2, 3.4.11.23, 3.4.13.18
